Pentose phosphate pathway in Gallus gallus

Class: Carbohydrate degradation. Proteins placed by automatic annotation (unreviewed entries).

Sub-pathway: D-glyceraldehyde 3-phosphate and beta-D-fructose 6-phosphate from D-ribose 5-phosphate and D-xylulose 5-phosphate (non-oxidative stage)
Step 2 of 3: transaldolase (EC 2.2.1.2). Genes: RCJMB04_9n21 (Q5ZKN8)
  D-sedoheptulose 7-phosphate + D-glyceraldehyde 3-phosphate = D-erythrose 4-phosphate + beta-D-fructose 6-phosphate [RHEA:17053]

Sub-pathway: D-ribulose 5-phosphate from D-glucose 6-phosphate (oxidative stage)
Step 2 of 3: 6-phosphogluconolactonase (EC 3.1.1.31). Genes: RCJMB04_14h20 (Q5ZJY1)
  6-phospho-D-glucono-1,5-lactone + H2O = 6-phospho-D-gluconate + H(+) [RHEA:12556]
Step 3 of 3: phosphogluconate dehydrogenase (NADP(+)-dependent, decarboxylating) (EC 1.1.1.44). Genes: RCJMB04_22k15 (Q5ZIZ0)
  6-phospho-D-gluconate + NADP(+) = D-ribulose 5-phosphate + CO2 + NADPH [RHEA:10116]

Not placed at a step:
Other members. Genes: RCJMB04_30l19 (Q5ZI35)
